A KEGG organism pathway
Organism: Thiomicrospira aerophila (Prokaryotes > Bacteria > other Gammaproteobacteria > Thiomicrospira)
Genes are placed on KEGG's reference pathway by orthology. The organism may not use every step.

## Reactions
* Phenylpyruvate <=> L-Phenylalanine. L-Phenylalanine + 2-Oxoglutarate <=> Phenylpyruvate + L-Glutamate (R00694, EC 2.6.1.1, 2.6.1.9). Catalysed by aspartate aminotransferase: THIAE_09190; histidinol-phosphate aminotransferase: THIAE_04880, THIAE_07565.
* D-Phenylalanine <=> Phenylpyruvate. D-Phenylalanine + 2-Oxoglutarate <=> Phenylpyruvate + D-Glutamate (R01582, EC 2.6.1.21). Catalysed by D-alanine transaminase: THIAE_02410.
* L-Phenylalanine => 2-Phenylacetamide. L-Phenylalanine + Oxygen <=> 2-Phenylacetamide + CO2 (R00698, EC 1.11.1.21). Catalysed by catalase-peroxidase: THIAE_01925.

## Compounds on the reference map, across all species
Pyruvate; Acetyl-CoA; Succinate; L-Phenylalanine; L-Tyrosine; Acetaldehyde; Succinyl-CoA; Fumarate; Phenylpyruvate; trans-Cinnamate; Benzoyl-CoA; Phenylacetyl-CoA; 2-Hydroxy-2,4-pentadienoate; Phenylacetaldehyde; 4-Hydroxyphenylacetate; 3-(2-Hydroxyphenyl)propanoate; trans-2-Hydroxycinnamate; alpha-Oxo-benzeneacetic acid; 3-Oxoadipyl-CoA; D-Phenylalanine; 2-Phenylacetamide; 2-Hydroxy-3-phenylpropenoate; N-Acetyl-L-phenylalanine; 4-Hydroxy-2-oxopentanoate; 3-(2,3-Dihydroxyphenyl)propanoate; Phenylacetylglutamine; 2-Hydroxy-6-oxonona-2,4-diene-1,9-dioate; Phenethylamine; 3-Hydroxyphenylacetate; Phenylacetylglycine; Phenyllactate; Phenylpropanoate; 2-Hydroxyphenylacetate; Phenylethyl alcohol; 2,6-Dihydroxyphenylacetate; Phenylacetic acid; 3-(3-Hydroxyphenyl)propanoic acid; cis-3-(Carboxy-ethyl)-3,5-cyclo-hexadiene-1,2-diol; trans-3-Hydroxycinnamate; cis-3-(3-Carboxyethenyl)-3,5-cyclohexadiene-1,2-diol; trans-2,3-Dihydroxycinnamate; 2-Hydroxy-6-ketononatrienedioate; 5-Carboxy-2-pentenoyl-CoA; (3S)-3-Hydroxyadipyl-CoA; Phenylglyoxylyl-CoA; 3-Oxo-5,6-dehydrosuberyl-CoA; 3-Oxo-5,6-dehydrosuberyl-CoA semialdehyde; 2-Oxepin-2(3H)-ylideneacetyl-CoA; 2-(1,2-Epoxy-1,2-dihydrophenyl)acetyl-CoA; Polyporic acid

This pathway is Phenylalanine metabolism - Thiomicrospira aerophila.
KEGG pathway tao00360
Class: Metabolism > Amino acid metabolism

## Related pathways
* Glycolysis / Gluconeogenesis; Citrate cycle (TCA cycle); Tyrosine metabolism; Phenylalanine, tyrosine and tryptophan biosynthesis
